A KEGG organism pathway
Organism: Zingiber officinale (ginger) (Eukaryotes > Plants > Monocots > Ginger family)
The steps and any description are KEGG's general ones. This genome's genes are matched to them by orthology.

Interactions and regulation (reference wiring, genes placed by orthology)
  122000675 [RAPTOR] group (122000675 [RAPTOR], 122004965 [RAPTOR], 122021300 [RAPTOR], 122052585 [RAPTOR]) binds 121983814 [MTOR]/122036980 [MTOR].
  121983814 [MTOR]/122036980 [MTOR] binds 121970144 [MLST8] group (121970144 [MLST8], 121975236 [MLST8], 122008120 [MLST8], 122016708 [MLST8]).
  The complex of 122000675 [RAPTOR] group + 121983814 [MTOR]/122036980 [MTOR] + 121970144 [MLST8] group inhibits the complex of 121976495 [ULK2] group (121976495 [ULK2], 122011883 [ULK2], 122014947 [ULK2], 122035524 [ULK2]) + 121981032 [ATG13] group (121981032 [ATG13], 121984962 [ATG13], 122001627 [ATG13], 122005920 [ATG13], 122040542 [ATG13], 122045069 [ATG13]) + 122027057 [ATG11] group (122027057 [ATG11], 122029427 [ATG11], 122031185 [ATG11], 122035829 [ATG11]) + 121969886 [ATG101]/121974996 [ATG101] by phosphorylation.
  The complex of 122000675 [RAPTOR] group + 121983814 [MTOR]/122036980 [MTOR] + 121970144 [MLST8] group activates 121972247 [IGBP1]/122031127 [IGBP1].
  121972247 [IGBP1]/122031127 [IGBP1] activates 121976066 [PPP2C] group (121976066 [PPP2C], 121980028 [PPP2C], 121984115 [PPP2C], 121989584 [PPP2C], 121992127 [PPP2C], 121996064 [PPP2C], 121998523 [PPP2C], 122001254 [PPP2C], 122005546 [PPP2C], 122011831 [PPP2C], 122014598 [PPP2C], 122017946 [PPP2C], 122034917 [PPP2C], 122043473 [PPP2C], 122044312 [PPP2C], 122048010 [PPP2C], 122051737 [PPP2C], 122056263 [PPP2C]).
  121976066 [PPP2C] group inhibits the complex of 121976495 [ULK2] group + 121981032 [ATG13] group + 122027057 [ATG11] group + 121969886 [ATG101]/121974996 [ATG101] by dephosphorylation.
  121976495 [ULK2] group activates 121981032 [ATG13] group.
  121981032 [ATG13] group binds 121969886 [ATG101]/121974996 [ATG101] and 122027057 [ATG11] group.
  122027057 [ATG11] group binds 121969886 [ATG101]/121974996 [ATG101].
  122026322 [PIK3C3] group (122026322 [PIK3C3], 122026515 [PIK3C3], 122026960 [PIK3C3], 122028945 [PIK3C3], 122029354 [PIK3C3], 122029437 [PIK3C3]) activates 1-Phosphatidyl-D-myo-inositol by phosphorylation.
  122001817 [ATG10L]/122001820 [ATG10L]/122006096 [ATG10L] activates 121988428 [ATG12] group (121988428 [ATG12], 121991785 [ATG12], 121995684 [ATG12], 122038709 [ATG12]).
  122051647 [ATG5]/122056182 [ATG5] binds 121988428 [ATG12] group.
  122036263 [ATG16L1]/122055474 [ATG16L1] binds the complex of 121988428 [ATG12] group + 122051647 [ATG5]/122056182 [ATG5].
  The complex of 122036263 [ATG16L1]/122055474 [ATG16L1] + 121988428 [ATG12] group + 122051647 [ATG5]/122056182 [ATG5] indirectly activates 121979452 [GABARAP] group (121979452 [GABARAP], 121980990 [GABARAP], 121984037 [GABARAP], 121984877 [GABARAP], 121989623 [GABARAP], 121991986 [GABARAP], 121995900 [GABARAP], 121998562 [GABARAP], 122000913 [GABARAP], 122001525 [GABARAP], 122005122 [GABARAP], 122005204 [GABARAP], 122005818 [GABARAP], 122005824 [GABARAP], 122012291 [GABARAP], 122012627 [GABARAP], 122017866 [GABARAP], 122019101 [GABARAP], 122021934 [GABARAP], 122024448 [GABARAP], 122024724 [GABARAP], 122050722 [GABARAP], 122056025 [GABARAP]).
  The complex of 122036263 [ATG16L1]/122055474 [ATG16L1] + 121988428 [ATG12] group + 122051647 [ATG5]/122056182 [ATG5] activates 121970053 [ATG3] group (121970053 [ATG3], 121975159 [ATG3], 122008016 [ATG3], 122015907 [ATG3]).
  121970053 [ATG3] group activates 121979452 [GABARAP] group.
  121980651 [ATG4] group (121980651 [ATG4], 121984738 [ATG4], 122006731 [ATG4], 122010677 [ATG4], 122021303 [ATG4], 122025091 [ATG4], 122038379 [ATG4], 122055370 [ATG4]) activates 121979452 [GABARAP] group.
  121980651 [ATG4] group inhibits the complex of 121979452 [GABARAP] group + Phosphatidylethanolamine.
  122012179 [ATG7]/122015976 [ATG7] activates 121988428 [ATG12] group and 121979452 [GABARAP] group.

Genes
  122026322: phosphatidylinositol 3-kinase, root isoform [K00914; EC 2.7.1.137]
  122026515: phosphatidylinositol 3-kinase, root isoform-like [K00914; EC 2.7.1.137]
  122026960: phosphatidylinositol 3-kinase, root isoform-like [K00914; EC 2.7.1.137]
  122028945: phosphatidylinositol 3-kinase, root isoform-like [K00914; EC 2.7.1.137]
  122029354: phosphatidylinositol 3-kinase, root isoform [K00914; EC 2.7.1.137]
  122029437: phosphatidylinositol 3-kinase, root isoform-like [K00914; EC 2.7.1.137]
  121976066: serine/threonine-protein phosphatase PP2A-1 catalytic subunit [K04382; EC 3.1.3.16]
  121980028: serine/threonine-protein phosphatase PP2A-1 catalytic subunit-like [K04382; EC 3.1.3.16]
  121984115: serine/threonine-protein phosphatase PP2A-1 catalytic subunit-like [K04382; EC 3.1.3.16]
  121989584: serine/threonine-protein phosphatase PP2A catalytic subunit-like [K04382; EC 3.1.3.16]
  121992127: serine/threonine-protein phosphatase PP2A-1 catalytic subunit-like [K04382; EC 3.1.3.16]
  121996064: serine/threonine-protein phosphatase PP2A-1 catalytic subunit-like [K04382; EC 3.1.3.16]
  121998523: serine/threonine-protein phosphatase PP2A catalytic subunit-like [K04382; EC 3.1.3.16]
  122001254: serine/threonine-protein phosphatase PP2A catalytic subunit-like isoform X1 [K04382; EC 3.1.3.16]
  122005546: serine/threonine-protein phosphatase PP2A catalytic subunit isoform X1 [K04382; EC 3.1.3.16]
  122011831: serine/threonine-protein phosphatase PP2A-1 catalytic subunit-like [K04382; EC 3.1.3.16]
  122014598: serine/threonine-protein phosphatase PP2A catalytic subunit-like [K04382; EC 3.1.3.16]
  122017946: serine/threonine-protein phosphatase PP2A-1 catalytic subunit-like [K04382; EC 3.1.3.16]
  122034917: serine/threonine-protein phosphatase PP2A-1 catalytic subunit-like [K04382; EC 3.1.3.16]
  122043473: serine/threonine-protein phosphatase PP2A catalytic subunit-like [K04382; EC 3.1.3.16]
  122044312: serine/threonine-protein phosphatase PP2A-2 catalytic subunit-like [K04382; EC 3.1.3.16]
  122048010: serine/threonine-protein phosphatase PP2A catalytic subunit isoform X1 [K04382; EC 3.1.3.16]
  122051737: serine/threonine-protein phosphatase PP2A catalytic subunit-like [K04382; EC 3.1.3.16]
  122056263: serine/threonine-protein phosphatase PP2A catalytic subunit-like [K04382; EC 3.1.3.16]
  121983814: serine/threonine-protein kinase TOR-like [K07203; EC 2.7.11.1]
  122036980: serine/threonine-protein kinase TOR-like [K07203; EC 2.7.11.1]
  122000675: regulatory-associated protein of TOR 1-like [K07204]
  122004965: regulatory-associated protein of TOR 1-like isoform X1 [K07204]
  122021300: regulatory-associated protein of TOR 1-like isoform X1 [K07204]
  122052585: regulatory-associated protein of TOR 1-like isoform X1 [K07204]
  121970144: target of rapamycin complex subunit LST8 isoform X1 [K08266]
  121975236: target of rapamycin complex subunit LST8 isoform X1 [K08266]
  122008120: target of rapamycin complex subunit LST8-like [K08266]
  122016708: target of rapamycin complex subunit LST8-like [K08266]
  121976495: serine/threonine-protein kinase ATG1c-like isoform X1 [K08269; EC 2.7.11.1]
  122011883: serine/threonine-protein kinase ATG1c-like isoform X1 [K08269; EC 2.7.11.1]
  122014947: serine/threonine-protein kinase ATG1c-like isoform X1 [K08269; EC 2.7.11.1]
  122035524: serine/threonine-protein kinase ATG1c-like isoform X1 [K08269; EC 2.7.11.1]
  122027057: autophagy-related protein 11-like [K08330]
  122029427: autophagy-related protein 11-like [K08330]
  122031185: autophagy-related protein 11-like [K08330]
  122035829: autophagy-related protein 11-like [K08330]
  121981032: autophagy-related protein 13a-like [K08331]
  121984962: autophagy-related protein 13a-like [K08331]
  122001627: autophagy-related protein 13a-like [K08331]
  122005920: autophagy-related protein 13a-like [K08331]
  122040542: autophagy-related protein 13a-like isoform X1 [K08331]
  122045069: autophagy-related protein 13a-like isoform X1 [K08331]
  122021614: serine/threonine-protein kinase VPS15-like [K08333; EC 2.7.11.1]
  122024931: serine/threonine-protein kinase VPS15-like [K08333; EC 2.7.11.1]
  122051106: serine/threonine-protein kinase VPS15-like isoform X1 [K08333; EC 2.7.11.1]
  122055936: serine/threonine-protein kinase VPS15-like isoform X1 [K08333; EC 2.7.11.1]
  122055937: serine/threonine-protein kinase VPS15-like isoform X1 [K08333; EC 2.7.11.1]
  122050979: beclin-1-like protein [K08334]
  122055553: beclin-1-like protein [K08334]
  121988428: ubiquitin-like protein ATG12 [K08336]
  121991785: ubiquitin-like protein ATG12 [K08336]
  121995684: ubiquitin-like protein ATG12 [K08336]
  122038709: ubiquitin-like protein ATG12 [K08336]
  122012179: ubiquitin-like modifier-activating enzyme atg7 [K08337]
  122015976: ubiquitin-like modifier-activating enzyme atg7 [K08337]
  122051647: autophagy protein 5-like [K08339]
  122056182: autophagy protein 5-like [K08339]
  121979452: autophagy-related protein 8C-like [K08341]
  121980990: autophagy-related protein 8C [K08341]
  121984037: autophagy-related protein 8C-like [K08341]
  121984877: autophagy-related protein 8C [K08341]
  121989623: autophagy-related protein 8C-like [K08341]
  121991986: autophagy-related protein 8C-like [K08341]
  121995900: autophagy-related protein 8C-like [K08341]
  121998562: autophagy-related protein 8C-like [K08341]
  122000913: autophagy-related protein 8f-like [K08341]
  122001525: autophagy-related protein 8C-like [K08341]
  122005122: autophagy-related protein 8i-like [K08341]
  122005204: autophagy-related protein 8f-like [K08341]
  122005818: autophagy-related protein 8C-like [K08341]
  122005824: autophagy-related protein 8C-like [K08341]
  122012291: autophagy-related protein 8i-like [K08341]
  122012627: autophagy-related protein 8i-like [K08341]
  122017866: autophagy-related protein 8i-like [K08341]
  122019101: autophagy-related protein 8f-like [K08341]
  122021934: autophagy-related protein 8C-like isoform X1 [K08341]
  122024448: autophagy-related protein 8C-like [K08341]
  122024724: autophagy-related protein 8C-like isoform X1 [K08341]
  122050722: autophagy-related protein 8f-like [K08341]
  122056025: autophagy-related protein 8C-like isoform X1 [K08341]
  121980651: cysteine protease ATG4B-like isoform X1 [K08342; EC 3.4.22.-]
  121984738: cysteine protease ATG4B-like isoform X1 [K08342; EC 3.4.22.-]
  122006731: uncharacterized protein LOC122006731 [K08342; EC 3.4.22.-]
  122010677: cysteine protease ATG4B-like [K08342; EC 3.4.22.-]
  122021303: cysteine protease ATG4B-like isoform X1 [K08342; EC 3.4.22.-]
  122025091: cysteine protease ATG4B-like [K08342; EC 3.4.22.-]
  122038379: cysteine protease ATG4B-like isoform X1 [K08342; EC 3.4.22.-]
  122055370: cysteine protease ATG4B-like isoform X1 [K08342; EC 3.4.22.-]
  121970053: autophagy-related protein 3-like [K08343]
  121975159: autophagy-related protein 3-like [K08343]
  122008016: autophagy-related protein 3-like [K08343]
  122015907: autophagy-related protein 3-like [K08343]
  121972247: PP2A regulatory subunit TAP46-like [K17606]
  122031127: PP2A regulatory subunit TAP46-like [K17606]
  122001817: ubiquitin-like-conjugating enzyme ATG10 isoform X1 [K17888]
  122001820: ubiquitin-like-conjugating enzyme ATG10 isoform X1 [K17888]
  122006096: ubiquitin-like-conjugating enzyme ATG10 isoform X1 [K17888]
  122036263: autophagy-related protein 16-like [K17890]
  122055474: autophagy-related protein 16-like [K17890]
  121970235: autophagy-related protein 2-like isoform X1 [K17906]
  121971656: autophagy-related protein 2-like [K17906]
  121975322: autophagy-related protein 2-like isoform X1 [K17906]
  121975999: autophagy-related protein 2-like [K17906]
  121992848: autophagy-related protein 9-like isoform X1 [K17907]
  121996821: autophagy-related protein 9-like [K17907]
  122023820: autophagy-related protein 9-like isoform X1 [K17907]
  122055365: autophagy-related protein 9-like isoform X1 [K17907]
  122002441: autophagy-related protein 18b-like isoform X1 [K17908]
  122006690: autophagy-related protein 18b-like [K17908]
  122006692: autophagy-related protein 18b-like [K17908]
  121969886: autophagy-related protein 101-like [K19730]
  121974996: autophagy-related protein 101-like [K19730]

The pathway described above: Autophagy - other - Zingiber officinale (ginger)
KEGG pathway zof04136
Class: Cellular Processes > Transport and catabolism
